Organism: Coffea canephora
Source: MapMan bin assignment (PLAZA 5.0)

Genes assigned to this bin (17):
Cc02_g09250, Cc00_g11430, Cc04_g15840, Cc06_g01250, Cc06_g06880, Cc07_g10750, Cc09_g01720, Cc10_g01180, Cc05_g13650, Cc06_g06970, Cc09_g10860, Cc00_g20310, Cc10_g10380, Cc06_g16880, Cc08_g15500, Cc00_g17400, Cc00_g05800

MapMan bin: Multi-process regulation > calcium-dependent signalling > calcium sensor and kinase (CPK)
Identifier: 27.7.4
Parent bin: Multi-process regulation > calcium-dependent signalling
